Pathway: Pyrimidine metabolism - Drosophila willistoni
KEGG pathway dwi00240
Organism: Drosophila willistoni (Eukaryotes > Animals > Insects > Diptera)
Derived from the reference map by orthology, which does not show that the pathway is active here.
Class: Metabolism > Nucleotide metabolism

[Pyrimidine degradation, uracil => beta-alanine, thymine => 3-aminoisobutanoate (module M00046, complete in this genome)]
(1) Uracil <=> 5,6-Dihydrouracil. 5,6-Dihydrouracil + NADP+ <=> Uracil + NADPH + H+ (R00978, EC 1.3.1.2). Catalysed by dihydropyrimidine dehydrogenase (NADP+): 6644270, su(r) (6648584).
(2) 5,6-Dihydrouracil <=> 3-Ureidopropionate. 5,6-Dihydrouracil + H2O <=> 3-Ureidopropionate (R02269, EC 3.5.2.2). Catalysed by dihydropyrimidinase: CRMP (6649623).
(3) 3-Ureidopropionate => beta-Alanine. 3-Ureidopropionate + H2O <=> beta-Alanine + CO2 + Ammonia (R00905, EC 3.5.1.6). Catalysed by beta-ureidopropionase: 6648766.
(4) New starting compound: Thymine <=> (R)-5,6-Dihydrothymine. (R)-5,6-Dihydrothymine + NADP+ <=> Thymine + NADPH + H+ (R01415, EC 1.3.1.2). Catalysed by dihydropyrimidine dehydrogenase (NADP+): 6644270, su(r).
(5) (R)-5,6-Dihydrothymine <=> (R)-3-Ureidoisobutyrate. (R)-5,6-Dihydrothymine + H2O <=> (R)-3-Ureidoisobutyrate (R03055, EC 3.5.2.2). Catalysed by dihydropyrimidinase: CRMP.
(6) (R)-3-Ureidoisobutyrate => (R)-3-Amino-2-methylpropanoate. (R)-3-Ureidoisobutyrate + H2O <=> (R)-3-Amino-2-methylpropanoate + CO2 + Ammonia (R04666, EC 3.5.1.6). Catalysed by beta-ureidopropionase: 6648766.

[Pyrimidine deoxyribonucleotide biosynthesis, UDP => dTTP (module M00938, complete in this genome)]
(1) UDP => dUDP. dUDP + Thioredoxin disulfide + H2O <=> Thioredoxin + UDP (R02018, EC 1.17.4.1). Catalysed by ribonucleoside-diphosphate reductase subunit M1: RnrL (6652768); ribonucleoside-diphosphate reductase subunit M2: RnrS (6643235).
(2) dUDP <=> dUTP. ATP + dUDP <=> ADP + dUTP (R02331, EC 2.7.4.6). Catalysed by nucleoside-diphosphate kinase: awd (6648171), 6650722, nmdyn-D7 (6651049), nmdyn-D6 (6652880).
(3) dUTP => dUMP. dUTP + H2O <=> dUMP + Diphosphate (R02100, EC 3.6.1.23). Catalysed by dUTP diphosphatase: dUTPase (6644936).
(4) dUMP => dTMP. dUMP + 5,10-Methylenetetrahydrofolate <=> Dihydrofolate + dTMP (R02101, EC 2.1.1.45). Catalysed by thymidylate synthase: 6651868.
(5) dTMP => dTDP. ATP + dTMP <=> ADP + dTDP (R02094, EC 2.7.4.9). Catalysed by dTMP kinase: 6643248.
(6) dTDP <=> dTTP. ATP + dTDP <=> ADP + dTTP (R02093, EC 2.7.4.6). Catalysed by nucleoside-diphosphate kinase: awd, 6650722, nmdyn-D7, nmdyn-D6.

[Pyrimidine ribonucleotide biosynthesis, UMP => UDP/UTP,CDP/CTP (module M00052, complete in this genome)]
(1) UMP <=> UDP. ATP + UMP <=> ADP + UDP (R00158, EC 2.7.4.14). Catalysed by UMP-CMP kinase: Dak1 (6651186).
(2) UDP <=> UTP. ATP + UDP <=> ADP + UTP (R00156, EC 2.7.4.6). Catalysed by nucleoside-diphosphate kinase: awd, 6650722, nmdyn-D7, nmdyn-D6.
(3) UTP => CTP. ATP + UTP + Ammonia <=> ADP + Orthophosphate + CTP (R00571, EC 6.3.4.2). Catalysed by CTP synthase: Ctps (6645980). Alternatively: ATP + UTP + L-Glutamine + H2O <=> ADP + Orthophosphate + CTP + L-Glutamate (R00573, EC 6.3.4.2). Catalysed by CTP synthase: Ctps.
(4) CTP <=> CDP. ATP + CDP <=> ADP + CTP (R00570, EC 2.7.4.6). Catalysed by nucleoside-diphosphate kinase: awd, 6650722, nmdyn-D7, nmdyn-D6.

[Deoxyribonucleotide biosynthesis, ADP/GDP/CDP/UDP => dATP/dGTP/dCTP/dUTP (module M00053, complete in this genome)]
(1) ADP => dADP. dADP + Thioredoxin disulfide + H2O <=> Thioredoxin + ADP (R02017, EC 1.17.4.1). Catalysed by ribonucleoside-diphosphate reductase subunit M1: RnrL; ribonucleoside-diphosphate reductase subunit M2: RnrS.
(2) dADP => dATP. ATP + dADP <=> ADP + dATP (R01137, EC 2.7.4.6). Catalysed by nucleoside-diphosphate kinase: awd, 6650722, nmdyn-D7, nmdyn-D6.
(3) New starting compound: GDP => dGDP. dGDP + Thioredoxin disulfide + H2O <=> GDP + Thioredoxin (R02019, EC 1.17.4.1). Catalysed by ribonucleoside-diphosphate reductase subunit M1: RnrL; ribonucleoside-diphosphate reductase subunit M2: RnrS.
(4) dGDP => dGTP. ATP + dGDP <=> ADP + dGTP (R01857, EC 2.7.4.6). Catalysed by nucleoside-diphosphate kinase: awd, 6650722, nmdyn-D7, nmdyn-D6.
(5) New starting compound: CDP => dCDP. dCDP + Thioredoxin disulfide + H2O <=> Thioredoxin + CDP (R02024, EC 1.17.4.1). Catalysed by ribonucleoside-diphosphate reductase subunit M1: RnrL; ribonucleoside-diphosphate reductase subunit M2: RnrS.
(6) dCDP <=> dCTP. ATP + dCDP <=> ADP + dCTP (R02326, EC 2.7.4.6). Catalysed by nucleoside-diphosphate kinase: awd, 6650722, nmdyn-D7, nmdyn-D6.
(7) New starting compound: UDP => dUDP. Reaction R02018 (RnrL, RnrS), as in step 1 of module M00938.
(8) dUDP <=> dUTP. Reaction R02331 (awd, 6650722, nmdyn-D7, nmdyn-D6), as in step 2 of module M00938.

[De novo pyrimidine biosynthesis, glutamine (+ PRPP) => UMP (module M00051, partly present)]
(1) L-Glutamine => Carbamoyl phosphate. 2 ATP + L-Glutamine + HCO3- + H2O <=> 2 ADP + Orthophosphate + L-Glutamate + Carbamoyl phosphate (R00575, EC 6.3.5.5). Catalysed by carbamoyl-phosphate synthase / aspartate carbamoyltransferase / dihydroorotase: rudimentary (6641338).
(2) Carbamoyl phosphate => N-Carbamoyl-L-aspartate. Carbamoyl phosphate + L-Aspartate <=> Orthophosphate + N-Carbamoyl-L-aspartate (R01397, EC 2.1.3.2). Catalysed by carbamoyl-phosphate synthase / aspartate carbamoyltransferase / dihydroorotase: rudimentary.
(3) N-Carbamoyl-L-aspartate <=> (S)-Dihydroorotate. (S)-Dihydroorotate + H2O <=> N-Carbamoyl-L-aspartate (R01993, EC 3.5.2.3). Catalysed by carbamoyl-phosphate synthase / aspartate carbamoyltransferase / dihydroorotase: rudimentary.
(4) (S)-Dihydroorotate <=> Orotate. (S)-Dihydroorotate + Quinone <=> Orotate + Hydroquinone (R01868, EC 1.3.5.2). Catalysed by dihydroorotate dehydrogenase: Dhod (6650984).
(5) Orotate + 5-Phospho-alpha-D-ribose 1-diphosphate <=> Orotidine 5'-phosphate. Orotidine 5'-phosphate + Diphosphate <=> Orotate + 5-Phospho-alpha-D-ribose 1-diphosphate (R01870, EC 2.4.2.10). Catalysed by uridine monophosphate synthetase: r-l (6651531).
(6) Orotidine 5'-phosphate => UMP. Orotidine 5'-phosphate <=> UMP + CO2 (R00965, EC 4.1.1.23). Catalysed by uridine monophosphate synthetase: r-l.

[Further reactions]
- UMP => Uridine. UMP + H2O <=> Uridine + Orthophosphate (R00963, EC 3.1.3.5). Catalysed by 5'-nucleotidase: 6637999, Nt5b (6648255); 5'-nucleotidase: 111519581, 6652148, veil (6652150).
- Uridine => UMP. ATP + Uridine <=> ADP + UMP (R00964, EC 2.7.1.48). Catalysed by uridine kinase: l(2)k01209 (6640302), Uck (6649442).
- Uracil <=> Pseudouridine 5'-phosphate. Uracil + D-Ribose 5-phosphate <=> Pseudouridine 5'-phosphate + H2O (R01055, EC 4.2.1.70). Catalysed by pseudouridylate synthase / pseudouridine kinase: 6644121.
- Uridine => UMP. UTP + Uridine <=> UDP + UMP (R00967). Catalysed by uridine kinase: l(2)k01209, Uck.
- Uridine => UMP. GTP + Uridine <=> GDP + UMP (R00968, EC 2.7.1.48). Catalysed by uridine kinase: l(2)k01209, Uck.
- Uridine => UMP. ITP + Uridine <=> IDP + UMP (R00970). Catalysed by uridine kinase: l(2)k01209, Uck.
- Uridine <=> Uracil. Uridine + Orthophosphate <=> Uracil + alpha-D-Ribose 1-phosphate (R01876, EC 2.4.2.3). Catalysed by uridine phosphorylase: 6642201, 6647710, 6647711, 6648178.
- Uridine => UMP. dGTP + Uridine <=> dGDP + UMP (R01880). Catalysed by uridine kinase: l(2)k01209, Uck.
- Uridine => UMP. dTTP + Uridine <=> dTDP + UMP (R02097). Catalysed by uridine kinase: l(2)k01209, Uck.
- Uridine => UMP. dCTP + Uridine <=> dCDP + UMP (R02327). Catalysed by uridine kinase: l(2)k01209, Uck.
- Uridine => UMP. dUTP + Uridine <=> dUDP + UMP (R02332). Catalysed by uridine kinase: l(2)k01209, Uck.
- UDP => UMP. UDP + H2O <=> UMP + Orthophosphate (R00155, EC 3.6.1.6). Catalysed by ectonucleoside triphosphate diphosphohydrolase 5/6: NTPase (6646760); soluble calcium-activated nucleotidase 1: 6646894.
- dUMP => dUDP. ATP + dUMP <=> ADP + dUDP (R02098, EC 2.7.4.9). Catalysed by dTMP kinase: 6643248.
- dUMP => Deoxyuridine. dUMP + H2O <=> Deoxyuridine + Orthophosphate (R02102, EC 3.1.3.5). Catalysed by 5'-nucleotidase: 6637999, Nt5b; 5'-nucleotidase: 111519581, 6652148, veil.
- Deoxyuridine => dUMP. ATP + Deoxyuridine <=> ADP + dUMP (R02099, EC 2.7.1.145). Catalysed by deoxynucleoside kinase: 6647251.
- Deoxyuridine <=> Uracil. Deoxyuridine + Orthophosphate <=> Uracil + 2-Deoxy-D-ribose 1-phosphate (R02484, EC 2.4.2.3). Catalysed by uridine phosphorylase: 6642201, 6647710, 6647711, 6648178.
- dTMP => Thymidine. dTMP + H2O <=> Thymidine + Orthophosphate (R01569, EC 3.1.3.5). Catalysed by 5'-nucleotidase: 6637999, Nt5b; 5'-nucleotidase: 111519581, 6652148, veil.
- Thymidine => dTMP. ATP + Thymidine <=> ADP + dTMP (R01567, EC 2.7.1.145). Catalysed by deoxynucleoside kinase: 6647251.
- Cytidine => CMP. ATP + Cytidine <=> ADP + CMP (R00513, EC 2.7.1.48). Catalysed by uridine kinase: l(2)k01209, Uck.
- CMP => Cytidine. CMP + H2O <=> Cytidine + Orthophosphate (R00511, EC 3.1.3.5, 3.1.3.91). Catalysed by 5'-nucleotidase: 6637999, Nt5b; 5'-nucleotidase: 111519581, 6652148, veil; 7-methylguanosine nucleotidase: cN-IIIB (6640922).
- Cytidine => CMP. UTP + Cytidine <=> UDP + CMP (R00516). Catalysed by uridine kinase: l(2)k01209, Uck.
- CMP <=> CDP. ATP + CMP <=> ADP + CDP (R00512, EC 2.7.4.14). Catalysed by UMP-CMP kinase: Dak1.
- dCMP => dUMP. dCMP + H2O <=> dUMP + Ammonia (R01663, EC 3.5.4.12). Catalysed by dCMP deaminase: 6638851.
- dCMP => Deoxycytidine. dCMP + H2O <=> Deoxycytidine + Orthophosphate (R01664, EC 3.1.3.5). Catalysed by 5'-nucleotidase: 6637999, Nt5b; 5'-nucleotidase: 111519581, 6652148, veil.
- Deoxycytidine => dCMP. ATP + Deoxycytidine <=> ADP + dCMP (R01666, EC 2.7.1.145). Catalysed by deoxynucleoside kinase: 6647251.
- dCMP <=> dCDP. ATP + dCMP <=> ADP + dCDP (R01665, EC 2.7.4.14). Catalysed by UMP-CMP kinase: Dak1.
- 2'-Deoxy-5-hydroxymethylcytidine-5'-diphosphate => 2'-Deoxy-5-hydroxymethylcytidine-5'-triphosphate. 2'-Deoxy-5-hydroxymethylcytidine-5'-diphosphate + ATP <=> 2'-Deoxy-5-hydroxymethylcytidine-5'-triphosphate + ADP (R00139, EC 2.7.4.6). Catalysed by nucleoside-diphosphate kinase: awd, 6650722, nmdyn-D7, nmdyn-D6.
- Deoxycytidine => Deoxyuridine. Deoxycytidine + H2O <=> Deoxyuridine + Ammonia (R02485, EC 3.5.4.5). Catalysed by cytidine deaminase: 6642205, 6642206.
- Cytidine => CMP. GTP + Cytidine <=> GDP + CMP (R00517, EC 2.7.1.48). Catalysed by uridine kinase: l(2)k01209, Uck.
- Cytidine => CMP. dATP + Cytidine <=> dADP + CMP (R01548). Catalysed by uridine kinase: l(2)k01209, Uck.
- Cytidine => Uridine. Cytidine + H2O <=> Uridine + Ammonia (R01878, EC 3.5.4.5). Catalysed by cytidine deaminase: 6642205, 6642206.
- Cytidine => CMP. dGTP + Cytidine <=> dGDP + CMP (R02091). Catalysed by uridine kinase: l(2)k01209, Uck.
- Cytidine => CMP. dCTP + Cytidine <=> dCDP + CMP (R02371). Catalysed by uridine kinase: l(2)k01209, Uck.
- Cytidine => CMP. dUTP + Cytidine <=> dUDP + CMP (R02372). Catalysed by uridine kinase: l(2)k01209, Uck.
- P1,P4-Bis(5'-uridyl) tetraphosphate => UTP. P1,P4-Bis(5'-uridyl) tetraphosphate + H2O <=> UTP + UMP (R00969, EC 3.6.1.17). Catalysed by bis(5'-nucleosidyl)-tetraphosphatase: Apf (6642607).
- Pseudouridine => Pseudouridine 5'-phosphate. ATP + Pseudouridine <=> ADP + Pseudouridine 5'-phosphate (R03315, EC 2.7.1.83). Catalysed by pseudouridylate synthase / pseudouridine kinase: 6644121.

[Modules complete in this genome]
- Pyrimidine degradation, uracil => beta-alanine, thymine => 3-aminoisobutanoate (M00046)
- Pyrimidine ribonucleotide biosynthesis, UMP => UDP/UTP,CDP/CTP (M00052)
- Deoxyribonucleotide biosynthesis, ADP/GDP/CDP/UDP => dATP/dGTP/dCTP/dUTP (M00053)
- Pyrimidine deoxyribonucleotide biosynthesis, UDP => dTTP (M00938)
